Thiamine diphosphate biosynthesis in Nocardia stercoris

Class: Cofactor biosynthesis. Proteins placed by automatic annotation (unreviewed entries).

Sub-pathway: 4-amino-2-methyl-5-diphosphomethylpyrimidine from 5-amino-1-(5-phospho-D-ribosyl)imidazole
Step 2 of 3: hydroxymethylpyrimidine kinase (EC 2.7.1.49); phosphooxymethylpyrimidine kinase (EC 2.7.4.7). Genes: thiD (EBN03_08110, A0A3M2L9R1)
  4-amino-5-hydroxymethyl-2-methylpyrimidine + ATP = 4-amino-2-methyl-5-(phosphooxymethyl)pyrimidine + ADP + H(+) [RHEA:23096]
  4-amino-2-methyl-5-(phosphooxymethyl)pyrimidine + ATP = 4-amino-2-methyl-5-(diphosphooxymethyl)pyrimidine + ADP [RHEA:19893]

Sub-pathway: thiamine phosphate from 4-amino-2-methyl-5-diphosphomethylpyrimidine and 4-methyl-5-(2-phosphoethyl)-thiazole
Step 1 of 1: thiamine phosphate synthase (EC 2.5.1.3). Genes: thiE (EBN03_08020, A0A3M2LEB5)
  4-methyl-5-(2-phosphooxyethyl)-thiazole + 4-amino-2-methyl-5-(diphosphooxymethyl)pyrimidine + H(+) = thiamine phosphate + diphosphate [RHEA:22328]
  2-(2-carboxy-4-methylthiazol-5-yl)ethyl phosphate + 4-amino-2-methyl-5-(diphosphooxymethyl)pyrimidine + 2 H(+) = thiamine phosphate + CO2 + diphosphate [RHEA:47848]
  2-[(2R,5Z)-2-carboxy-4-methylthiazol-5(2H)-ylidene]ethyl phosphate + 4-amino-2-methyl-5-(diphosphooxymethyl)pyrimidine + 2 H(+) = thiamine phosphate + CO2 + diphosphate [RHEA:47844]

Sub-pathway: thiamine diphosphate from thiamine phosphate
Step 1 of 1: thiamine-phosphate kinase (EC 2.7.4.16). Genes: thiL (EBN03_04515, A0A3M2LG98)
  thiamine phosphate + ATP = thiamine diphosphate + ADP [RHEA:15913]

Not placed at a step:
Member: glycine oxidase (EC 1.4.3.19). Genes: thiO (EBN03_08025, A0A3M2LAL2)
  glycine + O2 + H2O = glyoxylate + H2O2 + NH4(+) [RHEA:11532]
Member: phosphomethylpyrimidine synthase (EC 4.1.99.17). Genes: thiC (EBN03_08140, A0A3M2LI61)
  5-amino-1-(5-phospho-beta-D-ribosyl)imidazole + S-adenosyl-L-methionine = 4-amino-2-methyl-5-(phosphooxymethyl)pyrimidine + CO + 5'-deoxyadenosine + formate + L-methionine + 3 H(+) [RHEA:24840]
Member: thiazole synthase (EC 2.8.1.10). Genes: thiG (EBN03_08035, A0A3M2L9T3)
  [ThiS sulfur-carrier protein]-C-terminal-Gly-aminoethanethioate + 2-iminoacetate + 1-deoxy-D-xylulose 5-phosphate = [ThiS sulfur-carrier protein]-C-terminal Gly-Gly + 2-[(2R,5Z)-2-carboxy-4-methylthiazol-5(2H)-ylidene]ethyl phosphate + 2 H2O + H(+) [RHEA:26297]
